Ectoine biosynthesis in Bordetella petrii DSM 12804

Class: Amine and polyamine biosynthesis. Proteins placed by automatic annotation (unreviewed entries).

Sub-pathway: L-ectoine from L-aspartate 4-semialdehyde
Step 1 of 3: diaminobutyrate--2-oxoglutarate transaminase (EC 2.6.1.76). Genes: ectB (Bpet1982, A9IJZ6)
  L-2,4-diaminobutanoate + 2-oxoglutarate = L-aspartate 4-semialdehyde + L-glutamate [RHEA:11160]
Step 2 of 3: diaminobutyrate acetyltransferase (EC 2.3.1.178). Genes: ectA (Bpet1981, A9IJZ4)
  L-2,4-diaminobutanoate + acetyl-CoA = (2S)-4-acetamido-2-aminobutanoate + CoA + H(+) [RHEA:16901]
